[NiFe] hydrogenase maturation in Lutibacter agarilyticus

Class: Protein modification. Proteins placed by automatic annotation (unreviewed entries).

Member. Genes: SAMN06265371_108191 (A0A238YBY4)
  C-terminal L-cysteinyl-[HypE protein] + carbamoyl phosphate + ATP + H2O = C-terminal S-carboxamide-L-cysteinyl-[HypE protein] + AMP + phosphate + diphosphate + H(+) [RHEA:55636]
